AGORA2 Clostridium bolteae ATCC BAA 613: Transport, extracellular (part 2 of 2)
Organism: Clostridium bolteae ATCC BAA 613
168 reactions and 366 genes.

reaction | equation | compartment | EC | gene rule | PMID
Glycyl-L-phenylalanine transport via ABC system | ATP [cytosol] + Glycylphenylalanine [extracellular space] + H2O [cytosol] → ADP [cytosol] + Glycylphenylalanine [cytosol] + H+ [cytosol] + phosphate [cytosol] | several | - | (411902.9.peg.1152 and 411902.9.peg.1153 and 411902.9.peg.1154) or (411902.9.peg.1166 and 411902.9.peg.1167 and 411902.9.peg.1168) or (411902.9.peg.1200 and 411902.9.peg.1201 and 411902.9.peg.786 and 411902.9.peg.787 and 411902.9.peg.788) or (411902.9.peg.21 and 411902.9.peg.5347 and 411902.9.peg.5367 and 411902.9.peg.5368 and 411902.9.peg.5369 and 411902.9.peg.5370 and 411902.9.peg.596 and 411902.9.peg.597 and 411902.9.peg.600 and 411902.9.peg.874 and 411902.9.peg.875) or (411902.9.peg.4156 and 411902.9.peg.4157 and 411902.9.peg.4158 and 411902.9.peg.5076) or (411902.9.peg.4178 and 411902.9.peg.4179 and 411902.9.peg.4180) or (411902.9.peg.5601 and 411902.9.peg.5602) or (411902.9.peg.5774 and 411902.9.peg.5777 and 411902.9.peg.5778 and 411902.9.peg.59 and 411902.9.peg.63 and 411902.9.peg.64 and 411902.9.peg.888 and 411902.9.peg.889 and 411902.9.peg.893) or 411902.9.peg.598 or (411902.9.peg.855 and 411902.9.peg.856 and 411902.9.peg.857) | -
Glycyl-L-proline transport via ABC system | ATP [cytosol] + Glycylproline [extracellular space] + H2O [cytosol] → ADP [cytosol] + Glycylproline [cytosol] + H+ [cytosol] + phosphate [cytosol] | several | - | (411902.9.peg.1152 and 411902.9.peg.1153 and 411902.9.peg.1154) or (411902.9.peg.1166 and 411902.9.peg.1167 and 411902.9.peg.1168) or (411902.9.peg.1200 and 411902.9.peg.1201 and 411902.9.peg.786 and 411902.9.peg.787 and 411902.9.peg.788) or (411902.9.peg.21 and 411902.9.peg.5347 and 411902.9.peg.5367 and 411902.9.peg.5368 and 411902.9.peg.5369 and 411902.9.peg.5370 and 411902.9.peg.596 and 411902.9.peg.597 and 411902.9.peg.600 and 411902.9.peg.874 and 411902.9.peg.875) or (411902.9.peg.4156 and 411902.9.peg.4157 and 411902.9.peg.4158 and 411902.9.peg.5076) or (411902.9.peg.4178 and 411902.9.peg.4179 and 411902.9.peg.4180) or (411902.9.peg.5601 and 411902.9.peg.5602) or (411902.9.peg.5774 and 411902.9.peg.5777 and 411902.9.peg.5778 and 411902.9.peg.59 and 411902.9.peg.63 and 411902.9.peg.64 and 411902.9.peg.888 and 411902.9.peg.889 and 411902.9.peg.893) or 411902.9.peg.598 or (411902.9.peg.855 and 411902.9.peg.856 and 411902.9.peg.857) | -
Glycyl-L-tyrosine transport via ABC system | ATP [cytosol] + Glycyl-L-tyrosine [extracellular space] + H2O [cytosol] → ADP [cytosol] + Glycyl-L-tyrosine [cytosol] + H+ [cytosol] + phosphate [cytosol] | several | - | (411902.9.peg.1152 and 411902.9.peg.1153 and 411902.9.peg.1154) or (411902.9.peg.1166 and 411902.9.peg.1167 and 411902.9.peg.1168) or (411902.9.peg.1200 and 411902.9.peg.1201 and 411902.9.peg.786 and 411902.9.peg.787 and 411902.9.peg.788) or (411902.9.peg.21 and 411902.9.peg.5347 and 411902.9.peg.5367 and 411902.9.peg.5368 and 411902.9.peg.5369 and 411902.9.peg.5370 and 411902.9.peg.596 and 411902.9.peg.597 and 411902.9.peg.600 and 411902.9.peg.874 and 411902.9.peg.875) or (411902.9.peg.4156 and 411902.9.peg.4157 and 411902.9.peg.4158 and 411902.9.peg.5076) or (411902.9.peg.4178 and 411902.9.peg.4179 and 411902.9.peg.4180) or (411902.9.peg.5601 and 411902.9.peg.5602) or (411902.9.peg.5774 and 411902.9.peg.5777 and 411902.9.peg.5778 and 411902.9.peg.59 and 411902.9.peg.63 and 411902.9.peg.64 and 411902.9.peg.888 and 411902.9.peg.889 and 411902.9.peg.893) or 411902.9.peg.598 or (411902.9.peg.855 and 411902.9.peg.856 and 411902.9.peg.857) | -
glycine reversible transport via sodium symport | Glycine [extracellular space] + Sodium [extracellular space] ⇌ Glycine [cytosol] + Sodium [cytosol] | several | - | 411902.9.peg.5415 or 411902.9.peg.805 | -
H2O Transport via Diffusion | H2O [extracellular space] ⇌ H2O [cytosol] | several | - | - | -
hexanesulfonate transport via ABC system | ATP [cytosol] + H2O [cytosol] + hexanesulfonate [extracellular space] → ADP [cytosol] + H+ [cytosol] + hexanesulfonate [cytosol] + phosphate [cytosol] | several | - | 411902.9.peg.3644 | -
Mercury (Hg+2) ABC transporter | ATP [cytosol] + H2O [cytosol] + Hg2+ [cytosol] → ADP [cytosol] + H+ [cytosol] + Hg2+ [extracellular space] + phosphate [cytosol] | several | - | 411902.9.peg.1444 or 411902.9.peg.4690 or 411902.9.peg.4893 or 411902.9.peg.502 | -
Hydroxymethylpyrimidine transport via proton symporter | 4-Amino-5-hydroxymethyl-2-methylpyrimidine [extracellular space] + H+ [extracellular space] → 4-Amino-5-hydroxymethyl-2-methylpyrimidine [cytosol] + H+ [cytosol] | several | - | 411902.9.2558.peg | -
Hypoxanthine transport irreversible | Hypoxanthine [extracellular space] → Hypoxanthine [cytosol] | several | - | 411902.9.peg.1303 or 411902.9.peg.1390 or 411902.9.peg.2950 or 411902.9.peg.3183 or 411902.9.peg.5816 | -
L-isoleucine transport via ABC system | ATP [cytosol] + H2O [cytosol] + L-isoleucine [extracellular space] → ADP [cytosol] + H+ [cytosol] + L-isoleucine [cytosol] + phosphate [cytosol] | several | - | 411902.9.2358_22.peg or 411902.9.2362_24.peg or 411902.9.2363_25.peg or 411902.9.2364_26.peg or 411902.9.2365_23.peg or 411902.9.2531_22.peg or 411902.9.2532_23.peg or 411902.9.2533_26.peg or 411902.9.2534_25.peg or 411902.9.2535_24.peg or 411902.9.3501_24.peg or 411902.9.3502_25.peg or 411902.9.3503_26.peg or 411902.9.3504_23.peg or 411902.9.3505_22.peg or 411902.9.4534_22.peg or 411902.9.4535_24.peg or 411902.9.4536_25.peg or 411902.9.4537_26.peg or 411902.9.4538_23.peg or 411902.9.5499_24.peg or 411902.9.5500_25.peg or 411902.9.5501_26.peg or 411902.9.5502_23.peg or 411902.9.5503_22.peg or 411902.9.5551_24.peg or 411902.9.5552_25.peg or 411902.9.5553_26.peg or 411902.9.5554_23.peg or 411902.9.5555_22.peg | -
L-isoleucine reversible transport via proton symport | H+ [extracellular space] + L-isoleucine [extracellular space] ⇌ H+ [cytosol] + L-isoleucine [cytosol] | several | - | (411902.9.peg.5688 and 411902.9.peg.5689) or 411902.9.peg.5789 | -
Transport of L-Isoleucine  via Sodium Symport | L-isoleucine [extracellular space] + Sodium [extracellular space] → L-isoleucine [cytosol] + Sodium [cytosol] | several | - | 411902.9.5789_27.peg | -
Inosine Transport in via Proton Symport, Reversible | H+ [extracellular space] + Inosine [extracellular space] ⇌ H+ [cytosol] + Inosine [cytosol] | several | - | 411902.9.peg.3010 | -
isethionate transport via ABC system | ATP [cytosol] + H2O [cytosol] + Isethionic acid [extracellular space] → ADP [cytosol] + H+ [cytosol] + Isethionic acid [cytosol] + phosphate [cytosol] | several | - | 411902.9.peg.3644 | -
Lactulose transport via proton symport | H+ [extracellular space] + Lactulose [extracellular space] ⇌ H+ [cytosol] + Lactulose [cytosol] | several | - | - | -
lactose transport via ABC system (import) | ATP [cytosol] + H2O [cytosol] + Lactose [extracellular space] → ADP [cytosol] + H+ [cytosol] + Lactose [cytosol] + phosphate [cytosol] | several | - | 411902.9.peg.3911 and 411902.9.peg.3912 | -
L-cysteate transport via ABC system | L-cysteate(1-) [extracellular space] + ATP [cytosol] + H2O [cytosol] → L-cysteate(1-) [cytosol] + ADP [cytosol] + H+ [cytosol] + phosphate [cytosol] | several | - | 411902.9.peg.3644 | -
L-leucine transport via ABC system | ATP [cytosol] + H2O [cytosol] + L-leucine [extracellular space] → ADP [cytosol] + H+ [cytosol] + L-leucine [cytosol] + phosphate [cytosol] | several | - | 411902.9.2358_22.peg or 411902.9.2362_24.peg or 411902.9.2363_25.peg or 411902.9.2364_26.peg or 411902.9.2365_23.peg or 411902.9.2531_22.peg or 411902.9.2532_23.peg or 411902.9.2533_26.peg or 411902.9.2534_25.peg or 411902.9.2535_24.peg or 411902.9.3501_24.peg or 411902.9.3502_25.peg or 411902.9.3503_26.peg or 411902.9.3504_23.peg or 411902.9.3505_22.peg or 411902.9.4534_22.peg or 411902.9.4535_24.peg or 411902.9.4536_25.peg or 411902.9.4537_26.peg or 411902.9.4538_23.peg or 411902.9.5499_24.peg or 411902.9.5500_25.peg or 411902.9.5501_26.peg or 411902.9.5502_23.peg or 411902.9.5503_22.peg or 411902.9.5551_24.peg or 411902.9.5552_25.peg or 411902.9.5553_26.peg or 411902.9.5554_23.peg or 411902.9.5555_22.peg | -
L-leucine reversible transport via proton symport | H+ [extracellular space] + L-leucine [extracellular space] ⇌ H+ [cytosol] + L-leucine [cytosol] | several | - | (411902.9.peg.5688 and 411902.9.peg.5689) or 411902.9.peg.5789 | -
Transport of L-Leucine via Sodium Symport | L-leucine [extracellular space] + Sodium [extracellular space] → L-leucine [cytosol] + Sodium [cytosol] | several | - | 411902.9.5789_27.peg | -
L-lysine reversible transport via proton symport | H+ [extracellular space] + L-lysine [extracellular space] ⇌ H+ [cytosol] + L-lysine [cytosol] | several | - | 411902.9.1134_23.peg or 411902.9.1135_24.peg or 411902.9.1136_25.peg | -
L-Lactate Reversible Transport via Proton Symport | H+ [extracellular space] + L-lactate [extracellular space] ⇌ H+ [cytosol] + L-lactate [cytosol] | several | - | 411902.9.peg.3995 | -
maltohexaose transport via ABC system | ATP [cytosol] + H2O [cytosol] + Maltohexaose [extracellular space] → ADP [cytosol] + H+ [cytosol] + Maltohexaose [cytosol] + phosphate [cytosol] | several | - | 411902.9.peg.149 or 411902.9.peg.182 or 411902.9.peg.2472 or 411902.9.peg.3461 or 411902.9.peg.4198 or 411902.9.peg.5862 or 411902.9.peg.5887 | -
Maltotriose transport via ABC system | ATP [cytosol] + H2O [cytosol] + maltotriose [extracellular space] → ADP [cytosol] + H+ [cytosol] + maltotriose [cytosol] + phosphate [cytosol] | several | 3.6.3 | (411902.9.peg.149 and 411902.9.peg.182 and 411902.9.peg.3461) or (411902.9.peg.149 and 411902.9.peg.182 and 411902.9.peg.4198) or (411902.9.peg.149 and 411902.9.peg.182 and 411902.9.peg.5862) or (411902.9.peg.182 and 411902.9.peg.2472 and 411902.9.peg.3461) or (411902.9.peg.182 and 411902.9.peg.2472 and 411902.9.peg.4198) or (411902.9.peg.182 and 411902.9.peg.2472 and 411902.9.peg.5862) or (411902.9.peg.182 and 411902.9.peg.3461 and 411902.9.peg.5887) or (411902.9.peg.182 and 411902.9.peg.4198 and 411902.9.peg.5887) or (411902.9.peg.182 and 411902.9.peg.5862 and 411902.9.peg.5887) | -
maltose transport via ABC system | ATP [cytosol] + H2O [cytosol] + Maltose [extracellular space] → ADP [cytosol] + H+ [cytosol] + Maltose [cytosol] + phosphate [cytosol] | several | 3.6.3.19 | (411902.9.peg.149 and 411902.9.peg.3461) or (411902.9.peg.149 and 411902.9.peg.4198) or (411902.9.peg.149 and 411902.9.peg.5862) or 411902.9.peg.182 or (411902.9.peg.2044 and 411902.9.peg.2072 and 411902.9.peg.2095 and 411902.9.peg.5856 and 411902.9.peg.5857 and 411902.9.peg.934) or (411902.9.peg.2044 and 411902.9.peg.2095 and 411902.9.peg.5856 and 411902.9.peg.5857) or (411902.9.peg.2072 and 411902.9.peg.934) or (411902.9.peg.2472 and 411902.9.peg.3461) or (411902.9.peg.2472 and 411902.9.peg.4198) or (411902.9.peg.2472 and 411902.9.peg.5862) or (411902.9.peg.3461 and 411902.9.peg.5887) or (411902.9.peg.3911 and 411902.9.peg.3912) or (411902.9.peg.4198 and 411902.9.peg.5887) or (411902.9.peg.5862 and 411902.9.peg.5887) or 411902.9.peg.849 | -
maltose transport via PEP:Pyr PTS | Maltose [extracellular space] + Phosphoenolpyruvate [cytosol] → Maltose 6-phosphate [cytosol] + Pyruvate [cytosol] | several | - | (411902.9.peg.2519 and 411902.9.peg.2520 and 411902.9.peg.3980) or (411902.9.peg.2519 and 411902.9.peg.2520 and 411902.9.peg.3980) | -
mannotriose transport via ABC transporter | ATP [cytosol] + H2O [cytosol] + mannotriose (beta-1,4) [extracellular space] → ADP [cytosol] + H+ [cytosol] + mannotriose (beta-1,4) [cytosol] + phosphate [cytosol] | several | - | - | -
mannose transport via ABC transporter | ATP [cytosol] + H2O [cytosol] + D-Mannose [extracellular space] → ADP [cytosol] + H+ [cytosol] + D-Mannose [cytosol] + phosphate [cytosol] | several | - | - | -
D-mannose transport via PEP:Pyr PTS | D-Mannose [extracellular space] + Phosphoenolpyruvate [cytosol] → D-Mannose 6-phosphate [cytosol] + Pyruvate [cytosol] | several | - | 411902.9.peg.3980 and 411902.9.peg.4860 and 411902.9.peg.4861 and 411902.9.peg.4862 and 411902.9.peg.4863 and 411902.9.peg.5383 | -
L-methionyl-L-alanine transport via ABC system | ATP [cytosol] + H2O [cytosol] + L-methionyl-L-alanine [extracellular space] → ADP [cytosol] + H+ [cytosol] + L-methionyl-L-alanine [cytosol] + phosphate [cytosol] | several | - | (411902.9.peg.1152 and 411902.9.peg.1153 and 411902.9.peg.1154) or (411902.9.peg.1166 and 411902.9.peg.1167 and 411902.9.peg.1168) or (411902.9.peg.1200 and 411902.9.peg.1201 and 411902.9.peg.786 and 411902.9.peg.787 and 411902.9.peg.788) or (411902.9.peg.21 and 411902.9.peg.5347 and 411902.9.peg.5367 and 411902.9.peg.5368 and 411902.9.peg.5369 and 411902.9.peg.5370 and 411902.9.peg.596 and 411902.9.peg.597 and 411902.9.peg.600 and 411902.9.peg.874 and 411902.9.peg.875) or (411902.9.peg.4156 and 411902.9.peg.4157 and 411902.9.peg.4158 and 411902.9.peg.5076) or (411902.9.peg.4178 and 411902.9.peg.4179 and 411902.9.peg.4180) or (411902.9.peg.5601 and 411902.9.peg.5602) or (411902.9.peg.5774 and 411902.9.peg.5777 and 411902.9.peg.5778 and 411902.9.peg.59 and 411902.9.peg.63 and 411902.9.peg.64 and 411902.9.peg.888 and 411902.9.peg.889 and 411902.9.peg.893) or 411902.9.peg.598 or (411902.9.peg.855 and 411902.9.peg.856 and 411902.9.peg.857) | -
D-methionine transport via ABC system | ATP [cytosol] + H2O [cytosol] + D-Methionine [extracellular space] → ADP [cytosol] + H+ [cytosol] + D-Methionine [cytosol] + phosphate [cytosol] | several | - | 411902.9.peg.694 and 411902.9.peg.695 | -
L-methionine S-oxide transport via ABC system | ATP [cytosol] + H2O [cytosol] + L-Methionine Sulfoxide [extracellular space] → ADP [cytosol] + H+ [cytosol] + L-Methionine Sulfoxide [cytosol] + phosphate [cytosol] | several | - | 411902.9.peg.694 and 411902.9.peg.695 | -
L-methionine R-oxide transport via ABC system | ATP [cytosol] + H2O [cytosol] + L-methionine-R-sulfoxide [extracellular space] → ADP [cytosol] + H+ [cytosol] + L-methionine-R-sulfoxide [cytosol] + phosphate [cytosol] | several | - | 411902.9.peg.694 and 411902.9.peg.695 | -
L-methionine transport via ABC system | ATP [cytosol] + H2O [cytosol] + L-methionine [extracellular space] → ADP [cytosol] + H+ [cytosol] + L-methionine [cytosol] + phosphate [cytosol] | several | - | 411902.9.3908_23.peg or 411902.9.3951_23.peg or 411902.9.5450_23.peg or 411902.9.694_25.peg or 411902.9.695_24.peg or 411902.9.696_23.peg | -
L-methionine reversible transport via proton symport | H+ [extracellular space] + L-methionine [extracellular space] ⇌ H+ [cytosol] + L-methionine [cytosol] | several | - | 411902.9.1826.peg | -
manganese transport via ABC system | ATP [cytosol] + H2O [cytosol] + Mn2+ [extracellular space] → ADP [cytosol] + H+ [cytosol] + Mn2+ [cytosol] + phosphate [cytosol] | several | 3.6.3.35 | - | -
MOPS transport via ABC system | ATP [cytosol] + H2O [cytosol] + 3-(n-Morpholino)Propanesulfonic Acid [extracellular space] → ADP [cytosol] + H+ [cytosol] + 3-(n-Morpholino)Propanesulfonic Acid [cytosol] + phosphate [cytosol] | several | - | 411902.9.peg.3644 | -
methanesulfonate transport via ABC system (periplasm) | ATP [cytosol] + H2O [cytosol] + methanesulfonate [extracellular space] → ADP [cytosol] + H+ [cytosol] + methanesulfonate [cytosol] + phosphate [cytosol] | several | - | 411902.9.peg.3644 | -
Sodium Proton Antiporter (H:Na Is 1:1) | H+ [extracellular space] + Sodium [cytosol] ⇌ H+ [cytosol] + Sodium [extracellular space] | several | - | 411902.9.peg.5872 | -
Transport of Ammonium ion | Ammonium [extracellular space] ⇌ Ammonium [cytosol] | several | 3.2.1.18 | - | -
NMN permease | NMN [extracellular space] → NMN [cytosol] | several | - | 411902.9.2575_8.peg or 411902.9.4347_8.peg | -
O2 Transport (Diffusion) | O2 [extracellular space] ⇌ O2 [cytosol] | several | - | - | -
Lead (Pb+2) ABC transporter | ATP [cytosol] + H2O [cytosol] + Lead [cytosol] → ADP [cytosol] + H+ [cytosol] + Lead [extracellular space] + phosphate [cytosol] | several | - | 411902.9.peg.1444 or 411902.9.peg.4690 or 411902.9.peg.4893 or 411902.9.peg.502 | -
p-cresol transport via proton symport | H+ [extracellular space] + p-Cresol [extracellular space] ⇌ H+ [cytosol] + p-Cresol [cytosol] | several | - | - | -
phosphate transport via ABC system | ATP [cytosol] + H2O [cytosol] + phosphate [extracellular space] → ADP [cytosol] + H+ [cytosol] + 2 phosphate [cytosol] | several | 3.6.3.27 | (411902.9.peg.1119 and 411902.9.peg.1120 and 411902.9.peg.1121 and 411902.9.peg.1122) or (411902.9.peg.1473 and 411902.9.peg.1474 and 411902.9.peg.1475 and 411902.9.peg.1476) | -
PIt6b irreversible | H+ [extracellular space] + phosphate [extracellular space] → H+ [cytosol] + phosphate [cytosol] | several | - | 411902.9.peg.575 | -
PIt7ir | 3 Sodium [extracellular space] + phosphate [extracellular space] → 3 Sodium [cytosol] + phosphate [cytosol] | several | - | 411902.9.peg.2910 or 411902.9.peg.5223 | -
Pantothenate transport via ECF transporter | ATP [cytosol] + H2O [cytosol] + (R)-Pantothenate [extracellular space] → ADP [cytosol] + H+ [cytosol] + phosphate [cytosol] + (R)-Pantothenate [cytosol] | several | - | 411902.9.5323.peg | -
Pantothenate sodium symporter | Sodium [extracellular space] + (R)-Pantothenate [extracellular space] → Sodium [cytosol] + (R)-Pantothenate [cytosol] | several | - | 411902.9.4138.peg | -
Diphosphate export via proton symport | H+ [cytosol] + Diphosphate [cytosol] → H+ [extracellular space] + Diphosphate [extracellular space] | several | - | 411902.9.peg.575 | -
proline transporter | Sodium [extracellular space] + L-proline [extracellular space] ⇌ Sodium [cytosol] + L-proline [cytosol] | several | - | 411902.9.peg.4138 or 411902.9.peg.672 | -
Putrescine-ABC transport | ATP [cytosol] + H2O [cytosol] + Putrescine [extracellular space] → ADP [cytosol] + H+ [cytosol] + phosphate [cytosol] + Putrescine [cytosol] | several | 3.6.3.31 | (411902.9.peg.1437 and 411902.9.peg.1438 and 411902.9.peg.1439 and 411902.9.peg.1440) or (411902.9.peg.1438 and 411902.9.peg.1439 and 411902.9.peg.1440 and 411902.9.peg.5518) | -
Pyridoxine transport via ECF transporter | ATP [cytosol] + H2O [cytosol] + Pyridoxine [extracellular space] → ADP [cytosol] + H+ [cytosol] + phosphate [cytosol] + Pyridoxine [cytosol] | several | - | 411902.9.4457_18.peg | -
Transport of Pyridoxal | Pyridoxal [extracellular space] ⇌ Pyridoxal [cytosol] | several | - | - | -
raffinose transport via ABC system (import) | ATP [cytosol] + H2O [cytosol] + Raffinose [extracellular space] → ADP [cytosol] + H+ [cytosol] + phosphate [cytosol] + Raffinose [cytosol] | several | - | - | -
riboflavin transport in via proton symport reversible | H+ [extracellular space] + Riboflavin [extracellular space] ⇌ H+ [cytosol] + Riboflavin [cytosol] | several | - | 411902.9.peg.2018 or 411902.9.peg.4103 | -
Riboflavin Transport (ATP Dependent) | ATP [cytosol] + H2O [cytosol] + Riboflavin [extracellular space] → ADP [cytosol] + H+ [cytosol] + phosphate [cytosol] + Riboflavin [cytosol] | several | - | 411902.9."2018.peg or 411902.9.4103".peg | -
L-rhamnose transport via proton symport | H+ [extracellular space] + L-Rhamnose [extracellular space] ⇌ H+ [cytosol] + L-Rhamnose [cytosol] | several | - | 411902.9.peg.6009 | -
salicin transport via PEP:Pyr PTS | Phosphoenolpyruvate [cytosol] + Salicin [extracellular space] → Pyruvate [cytosol] + Salicin 6-phosphate [cytosol] | several | - | (411902.9.peg.3977 and 411902.9.peg.3980) or (411902.9.peg.3980 and 411902.9.peg.4391) | -
sulfate transport in via proton symport | H+ [extracellular space] + sulfate [extracellular space] ⇌ H+ [cytosol] + sulfate [cytosol] | several | - | 411902.9.peg.3957 | -
spermidine transport via ABC system | ATP [cytosol] + H2O [cytosol] + Spermidine [extracellular space] → ADP [cytosol] + H+ [cytosol] + phosphate [cytosol] + Spermidine [cytosol] | several | 3.6.3.31 | (411902.9.peg.1437 and 411902.9.peg.1438 and 411902.9.peg.1439 and 411902.9.peg.1440) or (411902.9.peg.1438 and 411902.9.peg.1439 and 411902.9.peg.1440 and 411902.9.peg.5518) | -
stachyose transport via ABC system (import) | ATP [cytosol] + H2O [cytosol] + Stachyose [extracellular space] → ADP [cytosol] + H+ [cytosol] + phosphate [cytosol] + Stachyose [cytosol] | several | - | - | -
succinate transport via proton symport | H+ [extracellular space] + Succinate [extracellular space] ⇌ H+ [cytosol] + Succinate [cytosol] | several | - | (411902.9.peg.1098 and 411902.9.peg.2854 and 411902.9.peg.4213 and 411902.9.peg.5137) or 411902.9.peg.1501 or 411902.9.peg.1513 or (411902.9.peg.1531 and 411902.9.peg.2817 and 411902.9.peg.2820 and 411902.9.peg.2823) or (411902.9.peg.1875 and 411902.9.peg.4053 and 411902.9.peg.998) or (411902.9.peg.2039 and 411902.9.peg.4998) or (411902.9.peg.4125 and 411902.9.peg.5534) or 411902.9.peg.427 or 411902.9.peg.5116 or 411902.9.peg.5166 or (411902.9.peg.82 and 411902.9.peg.86) | -
sucrose transport via PEP:Pyr PTS | Phosphoenolpyruvate [cytosol] + Sucrose [extracellular space] → Pyruvate [cytosol] + Sucrose 6-phosphate [cytosol] | several | 2.7.1.69 | (411902.9.peg.3980 and 411902.9.peg.4036) or (411902.9.peg.3980 and 411902.9.peg.4895) | -
sulfoacetate transport via ABC system | ATP [cytosol] + H2O [cytosol] + sulfoacetate [extracellular space] → ADP [cytosol] + H+ [cytosol] + phosphate [cytosol] + sulfoacetate [cytosol] | several | - | 411902.9.peg.3644 | -
taurine transport via ABC system | ATP [cytosol] + H2O [cytosol] + Taurine [extracellular space] → ADP [cytosol] + H+ [cytosol] + phosphate [cytosol] + Taurine [cytosol] | several | 3.6.3.36 | 411902.9.peg.3644 or 411902.9.peg.5348 or 411902.9.peg.5357 | -
Thymidine Transport in via Proton Symport Reversible | H+ [extracellular space] + Thymidine [extracellular space] ⇌ H+ [cytosol] + Thymidine [cytosol] | several | - | 411902.9.peg.3010 | -
thiamine transport via ABC system | ATP [cytosol] + H2O [cytosol] + Thiamin [extracellular space] → ADP [cytosol] + H+ [cytosol] + phosphate [cytosol] + Thiamin [cytosol] | several | - | 411902.9.4329_24.peg or 411902.9.4330_43.peg or 411902.9.4331_25.peg or 411902.9.5915_24.peg or 411902.9.5916_25.peg | -
Thiamine Transport in via Proton Antiport | H+ [cytosol] + Thiamin [extracellular space] ⇌ H+ [extracellular space] + Thiamin [cytosol] | several | - | 411902.9.peg.4001 and 411902.9.peg.4003 | -
trehalose transport via PEP:Pyr PTS | Phosphoenolpyruvate [cytosol] + Trehalose [extracellular space] → Pyruvate [cytosol] + alpha,alpha-Trehalose 6-phosphate [cytosol] | several | 2.7.1.69 | 411902.9.peg.3980 and 411902.9.peg.4220 | -
uracil transport in via proton symport | H+ [extracellular space] + uracil [extracellular space] → H+ [cytosol] + uracil [cytosol] | several | - | 411902.9.peg.285 or (411902.9.peg.4001 and 411902.9.peg.4003) | -
Urea Transport via Facilitate Diffusion | Urea [extracellular space] ⇌ Urea [cytosol] | several | - | - | -
Uridine Transport in via Proton Symport Reversible | H+ [extracellular space] + Uridine [extracellular space] ⇌ H+ [cytosol] + Uridine [cytosol] | several | - | 411902.9.peg.3010 | -
L-valine transport via ABC system | ATP [cytosol] + H2O [cytosol] + L-valine [extracellular space] → ADP [cytosol] + H+ [cytosol] + phosphate [cytosol] + L-valine [cytosol] | several | - | 411902.9.2358_22.peg or 411902.9.2362_24.peg or 411902.9.2363_25.peg or 411902.9.2364_26.peg or 411902.9.2365_23.peg or 411902.9.2531_22.peg or 411902.9.2532_23.peg or 411902.9.2533_26.peg or 411902.9.2534_25.peg or 411902.9.2535_24.peg or 411902.9.3501_24.peg or 411902.9.3502_25.peg or 411902.9.3503_26.peg or 411902.9.3504_23.peg or 411902.9.3505_22.peg or 411902.9.4534_22.peg or 411902.9.4535_24.peg or 411902.9.4536_25.peg or 411902.9.4537_26.peg or 411902.9.4538_23.peg or 411902.9.5499_24.peg or 411902.9.5500_25.peg or 411902.9.5501_26.peg or 411902.9.5502_23.peg or 411902.9.5503_22.peg or 411902.9.5551_24.peg or 411902.9.5552_25.peg or 411902.9.5553_26.peg or 411902.9.5554_23.peg or 411902.9.5555_22.peg | -
L-valine reversible transport via proton symport | H+ [extracellular space] + L-valine [extracellular space] ⇌ H+ [cytosol] + L-valine [cytosol] | several | - | (411902.9.peg.5688 and 411902.9.peg.5689) or 411902.9.peg.5789 | -
L-Valine Transport in via Sodium Symport | Sodium [extracellular space] + L-valine [extracellular space] → Sodium [cytosol] + L-valine [cytosol] | several | - | 411902.9.5789_27.peg | -
xanthine transport in via proton symport | H+ [extracellular space] + Xanthine [extracellular space] → H+ [cytosol] + Xanthine [cytosol] | several | - | 411902.9.2480.peg or 411902.9.2742.peg or 411902.9.3138.peg or 411902.9.4438.peg or 411902.9.5183.peg or 411902.9.5756.peg or 411902.9.5853.peg | -
D-xylose transport via ABC system | ATP [cytosol] + H2O [cytosol] + aldehydo-D-xylose [extracellular space] → ADP [cytosol] + H+ [cytosol] + phosphate [cytosol] + aldehydo-D-xylose [cytosol] | several | - | 411902.9.peg.442 | -
D-Xylose Reversible Transport | aldehydo-D-xylose [extracellular space] ⇌ aldehydo-D-xylose [cytosol] | several | - | 411902.9.peg.1558 | -
zinc transport via ABC system | ATP [cytosol] + H2O [cytosol] + Zinc [extracellular space] → ADP [cytosol] + H+ [cytosol] + phosphate [cytosol] + Zinc [cytosol] | several | 3.6.3.5 | (411902.9.peg.1973 and 411902.9.peg.1974 and 411902.9.peg.1975) or (411902.9.peg.5020 and 411902.9.peg.5021 and 411902.9.peg.5022) | -
Major Facilitator (Mfs) Tcdb:2.A.18.6.3 | L-glutamate [extracellular space] + Sodium [extracellular space] → L-glutamate [cytosol] + Sodium [cytosol] | several | - | (411902.9.peg.4087 and 411902.9.peg.411) or 411902.9.peg.4483 or 411902.9.peg.5169 or 411902.9.peg.5216 or 411902.9.peg.5786 | -
Y+Lat2 Utilized Transport | L-arginine [extracellular space] + Ornithine [cytosol] ⇌ L-arginine [cytosol] + Ornithine [extracellular space] | several | - | 411902.9.1006.peg or 411902.9.1650.peg or 411902.9.3522.peg | -
Major Facilitator(MFS) TCDB:2.A.1.14.6 | Chloride [extracellular space] ⇌ Chloride [cytosol] | several | - | 411902.9.peg.2581 | -
7-Aminoclonazepam transport, reversible, hypothetical reaction | 7-Aminoclonazepam [extracellular space] ⇌ 7-Aminoclonazepam [cytosol] | several | - | - | -
7-Amino Nitrozepam transport, reversible, hypothetical reaction | 7-Amino Nitrozepam [extracellular space] ⇌ 7-Amino Nitrozepam [cytosol] | several | - | - | -
Chloramphenicol transport, reversible, hypothetical reaction | Chloramphenicol [extracellular space] ⇌ Chloramphenicol [cytosol] | several | - | - | -
Clonazepam transport, reversible, hypothetical reaction | Clonazepam [extracellular space] ⇌ Clonazepam [cytosol] | several | - | - | -
Nitrosochloramphenicol transport, reversible, hypothetical reaction | Nitrosochloramphenicol [extracellular space] ⇌ Nitrosochloramphenicol [cytosol] | several | - | - | -
Nitrazepam transport, reversible, hypothetical reaction | Nitrazepam, Benzalin, Neozepam [extracellular space] ⇌ Nitrazepam, Benzalin, Neozepam [cytosol] | several | - | - | -
Copper transport via ABC system | ATP [cytosol] + Cu2+ [extracellular space] + H2O [cytosol] → ADP [cytosol] + Cu2+ [cytosol] + H+ [cytosol] + phosphate [cytosol] | several | 3.6.3.4 | 411902.9.peg.1444 or 411902.9.peg.4690 or 411902.9.peg.4893 or 411902.9.peg.502 | -
Copper export via ATPase | ATP [cytosol] + Cu2+ [cytosol] + H2O [cytosol] → ADP [cytosol] + Cu2+ [extracellular space] + H+ [cytosol] + phosphate [cytosol] | several | 3.6.3, 3.6.3.4 | 411902.9.peg.1444 or 411902.9.peg.4690 or 411902.9.peg.4893 or 411902.9.peg.502 | -
H+/K+ Gastric/Non-Gastric P-ATPase And ABC ATPase | ATP [cytosol] + H2O [cytosol] + potassium [extracellular space] → ADP [cytosol] + H+ [extracellular space] + potassium [cytosol] + phosphate [cytosol] | several | 3.6.3.10, 3.6.3.12 | 411902.9.peg.313 and 411902.9.peg.314 and 411902.9.peg.315 | -
potassium transport via uniport reversible (facilitated diffusion) | potassium [extracellular space] ⇌ potassium [cytosol] | several | - | - | -
potassium proton antiporter irreversible | H+ [extracellular space] + potassium [cytosol] → H+ [cytosol] + potassium [extracellular space] | several | - | (411902.9.peg.2952 and 411902.9.peg.2953) or (411902.9.peg.309 and 411902.9.peg.310) or (411902.9.peg.3345 and 411902.9.peg.3346) or (411902.9.peg.5018 and 411902.9.peg.5019) | -
magnesium transport via ABC system | ATP [cytosol] + H2O [cytosol] + magnesium [extracellular space] → ADP [cytosol] + H+ [cytosol] + magnesium [cytosol] + phosphate [cytosol] | several | 3.6.3.2 | - | -
magnesium transport in/out via permease (no H+) | magnesium [cytosol] ⇌ magnesium [extracellular space] | several | - | 411902.9.peg.1175 or 411902.9.peg.5819 or 411902.9.peg.628 | -
D-ribose transport out via ABC system | ATP [cytosol] + H2O [cytosol] + D-ribose [cytosol] → ADP [cytosol] + H+ [cytosol] + phosphate [cytosol] + D-ribose [extracellular space] | several | - | (411902.9.peg.1069 and 411902.9.peg.1070 and 411902.9.peg.1071 and 411902.9.peg.2541 and 411902.9.peg.2542) or 411902.9.peg.1384 or (411902.9.peg.1468 and 411902.9.peg.1469 and 411902.9.peg.162 and 411902.9.peg.163 and 411902.9.peg.164 and 411902.9.peg.1673 and 411902.9.peg.1674 and 411902.9.peg.2312 and 411902.9.peg.2314 and 411902.9.peg.2315 and 411902.9.peg.2425 and 411902.9.peg.4546 and 411902.9.peg.4547 and 411902.9.peg.4548) or (411902.9.peg.1939 and 411902.9.peg.5570) or (411902.9.peg.2170 and 411902.9.peg.2171 and 411902.9.peg.2903 and 411902.9.peg.2904 and 411902.9.peg.2905 and 411902.9.peg.2906) or 411902.9.peg.2183 or (411902.9.peg.2186 and 411902.9.peg.2187 and 411902.9.peg.2189) or 411902.9.peg.2240 or 411902.9.peg.2426 or (411902.9.peg.2511 and 411902.9.peg.2512) or (411902.9.peg.3142 and 411902.9.peg.3143 and 411902.9.peg.3144 and 411902.9.peg.702 and 411902.9.peg.703 and 411902.9.peg.704 and 411902.9.peg.705) or (411902.9.peg.337 and 411902.9.peg.338) or 411902.9.peg.4487 or 411902.9.peg.4514 or (411902.9.peg.4524 and 411902.9.peg.5426) or (411902.9.peg.4908 and 411902.9.peg.5402 and 411902.9.peg.5403 and 411902.9.peg.5404 and 411902.9.peg.5405) or (411902.9.peg.5147 and 411902.9.peg.5149) or 411902.9.peg.5848 or (411902.9.peg.5849 and 411902.9.peg.964 and 411902.9.peg.966) or 411902.9.peg.979 | -
D-ribose transport via ABC system | ATP [cytosol] + H2O [cytosol] + D-ribose [extracellular space] → ADP [cytosol] + H+ [cytosol] + phosphate [cytosol] + D-ribose [cytosol] | several | 3.6.3.17 | (411902.9.peg.1069 and 411902.9.peg.1070 and 411902.9.peg.1071 and 411902.9.peg.2541 and 411902.9.peg.2542) or 411902.9.peg.1384 or (411902.9.peg.1468 and 411902.9.peg.1469 and 411902.9.peg.162 and 411902.9.peg.163 and 411902.9.peg.164 and 411902.9.peg.1673 and 411902.9.peg.1674 and 411902.9.peg.2312 and 411902.9.peg.2314 and 411902.9.peg.2315 and 411902.9.peg.2425 and 411902.9.peg.4546 and 411902.9.peg.4547 and 411902.9.peg.4548) or (411902.9.peg.1939 and 411902.9.peg.5570) or (411902.9.peg.2170 and 411902.9.peg.2171 and 411902.9.peg.2903 and 411902.9.peg.2904 and 411902.9.peg.2905 and 411902.9.peg.2906) or 411902.9.peg.2183 or (411902.9.peg.2186 and 411902.9.peg.2187 and 411902.9.peg.2189) or 411902.9.peg.2240 or 411902.9.peg.2426 or (411902.9.peg.2511 and 411902.9.peg.2512) or (411902.9.peg.3142 and 411902.9.peg.3143 and 411902.9.peg.3144 and 411902.9.peg.702 and 411902.9.peg.703 and 411902.9.peg.704 and 411902.9.peg.705) or (411902.9.peg.337 and 411902.9.peg.338) or 411902.9.peg.4487 or 411902.9.peg.4514 or (411902.9.peg.4524 and 411902.9.peg.5426) or (411902.9.peg.4908 and 411902.9.peg.5402 and 411902.9.peg.5403 and 411902.9.peg.5404 and 411902.9.peg.5405) or (411902.9.peg.5147 and 411902.9.peg.5149) or 411902.9.peg.5848 or (411902.9.peg.5849 and 411902.9.peg.964 and 411902.9.peg.966) or 411902.9.peg.979 | -